A KEGG organism pathway
Organism: Corynebacterium rouxii (Prokaryotes > Bacteria > Actinomycetota > Corynebacterium)
Projected from a reference pathway through KEGG orthologs, so not all of it need apply to this organism.
Only part of this genome's gene assignments is listed here.

Reaction sequence 1:
1) Acetyl-CoA <=> Acetyl phosphate. Acetyl-CoA + Orthophosphate <=> CoA + Acetyl phosphate (R00230, EC 2.3.1.8). Catalysed by phosphate acetyltransferase: FRC0190_02089.
2) Acetyl phosphate <=> Acetate. ATP + Acetate <=> ADP + Acetyl phosphate (R00315, EC 2.7.2.1). Catalysed by acetate kinase: FRC0190_02088.

Reaction sequence 2 (genes listed for only part of it):
1) Acetyl-CoA => Pyruvate. Reaction R01196 or R10866.
2) Pyruvate => Phosphoenolpyruvate. Reaction R00199 or R00206.
3) Phosphoenolpyruvate => Oxaloacetate. Orthophosphate + Oxaloacetate <=> H2O + Phosphoenolpyruvate + CO2 (R00345, EC 4.1.1.31). Catalysed by phosphoenolpyruvate carboxylase: FRC0190_01092.
Alternative to steps 2-3: Pyruvate => Oxaloacetate. ATP + Pyruvate + HCO3- <=> ADP + Orthophosphate + Oxaloacetate (R00344, EC 6.4.1.1). Catalysed by pyruvate carboxylase: FRC0190_00654.
4) Oxaloacetate => (S)-Malate. (S)-Malate + NAD+ <=> Oxaloacetate + NADH + H+ (R00342, EC 1.1.1.37). Catalysed by malate dehydrogenase: FRC0190_01812.
5) (S)-Malate <=> Fumarate. (S)-Malate <=> Fumarate + H2O (R01082, EC 4.2.1.2). Catalysed by fumarate hydratase, class II: aspA (FRC0190_00896).
6) Fumarate <=> Succinate. Quinone + Succinate <=> Hydroquinone + Fumarate (R02164, EC 1.3.5.1). Catalysed by succinate dehydrogenase flavoprotein subunit: sdhA (FRC0190_00369); succinate dehydrogenase iron-sulfur subunit: FRC0190_00370.
7) Succinate => Succinyl-CoA. Reaction R00405.
8) Succinyl-CoA => 2-Oxoglutarate. Reaction R01197.
9) 2-Oxoglutarate => Isocitrate. Isocitrate + NADP+ <=> 2-Oxoglutarate + CO2 + NADPH + H+ (R00267, EC 1.1.1.42). Catalysed by isocitrate dehydrogenase: FRC0190_00639.
10) Isocitrate => cis-Aconitate. Isocitrate <=> cis-Aconitate + H2O (R01900, EC 4.2.1.3). Catalysed by aconitate hydratase A / 2-methylisocitrate dehydratase: FRC0190_01257.
11) cis-Aconitate => Citrate. Citrate <=> cis-Aconitate + H2O (R01325, EC 4.2.1.3). Catalysed by aconitate hydratase A / 2-methylisocitrate dehydratase: FRC0190_01257.
12) Citrate => (3S)-Citryl-CoA. Reaction R01322.
13) (3S)-Citryl-CoA => Oxaloacetate + Acetyl-CoA. Reaction R00354.

Further reactions:
(S)-Methylmalonyl-CoA => (R)-Methylmalonyl-CoA. (R)-Methylmalonyl-CoA <=> (S)-Methylmalonyl-CoA (R02765, EC 5.1.99.1). Catalysed by methylmalonyl-CoA/ethylmalonyl-CoA epimerase: FRC0190_01019.
(R)-Methylmalonyl-CoA <=> Succinyl-CoA (R00833, EC 5.4.99.2). Catalysed by methylmalonyl-CoA mutase: FRC0190_01246, FRC0190_01247.
Formate + Tetrahydrofolate => 10-Formyltetrahydrofolate. Tetrahydrofolate + Formate + ATP <=> ADP + Orthophosphate + 10-Formyltetrahydrofolate (R00943, EC 6.3.4.3). Catalysed by formate--tetrahydrofolate ligase: FRC0190_01228.
10-Formyltetrahydrofolate => 5,10-Methenyltetrahydrofolate. 5,10-Methenyltetrahydrofolate + H2O <=> 10-Formyltetrahydrofolate + H+ (R01655, EC 3.5.4.9). Catalysed by methylenetetrahydrofolate dehydrogenase (NADP+) / methenyltetrahydrofolate cyclohydrolase: FRC0190_00628.
5,10-Methenyltetrahydrofolate => 5,10-Methylenetetrahydrofolate. 5,10-Methylenetetrahydrofolate + NADP+ <=> 5,10-Methenyltetrahydrofolate + NADPH (R01220, EC 1.5.1.5). Catalysed by methylenetetrahydrofolate dehydrogenase (NADP+) / methenyltetrahydrofolate cyclohydrolase: FRC0190_00628.
5,10-Methylenetetrahydrofolate => 5-Methyltetrahydrofolate. 5-Methyltetrahydrofolate + NAD+ <=> 5,10-Methylenetetrahydrofolate + NADH + H+ (R07168, EC 1.5.1.54). Catalysed by methylenetetrahydrofolate reductase (NADH): FRC0190_01635.

Name of this pathway: Carbon fixation pathways in prokaryotes - Corynebacterium rouxii
KEGG pathway crf00720
Class: Metabolism > Energy metabolism

Modules complete in this genome:
Phosphate acetyltransferase-acetate kinase pathway, acetyl-CoA => acetate (M00579)
